AMP biosynthesis via salvage pathway in Salicibibacter kimchii

Class: Purine metabolism. Proteins placed by automatic annotation (unreviewed entries).

Sub-pathway: AMP from ADP
Step 1 of 1: adenylate kinase (EC 2.7.4.3). Genes: adk (DT065_12025, A0A345C0D8)
  AMP + ATP = 2 ADP [RHEA:12973]

Sub-pathway: AMP from adenine
Step 1 of 1: adenine phosphoribosyltransferase (EC 2.4.2.7). Genes: apt (DT065_18450, A0A345C3H6)
  AMP + diphosphate = 5-phospho-alpha-D-ribose 1-diphosphate + adenine [RHEA:16609]
